L-proline degradation into L-glutamate in Actinomadura macrotermitis

Class: Amino-acid degradation. Proteins placed by automatic annotation (unreviewed entries).

Sub-pathway: L-glutamate from L-proline
Step 1 of 2: proline dehydrogenase (EC 1.5.5.2). Genes: putB (ACRB68_15450, A0A7K0BRI4), fadM (ACRB68_40760, A0A7K0BY31)
  L-proline + a quinone = (S)-1-pyrroline-5-carboxylate + a quinol + H(+) [RHEA:23784]
Step 2 of 2: L-glutamate gamma-semialdehyde dehydrogenase (EC 1.2.1.88). Genes: rocA1_1 (ACRB68_15440, A0A7K0BQS7), rocA1_2 (ACRB68_51730, A0A7K0C0S7)
  L-glutamate 5-semialdehyde + NAD(+) + H2O = L-glutamate + NADH + 2 H(+) [RHEA:30235]
